L-threonine biosynthesis in Peptoniphilus asaccharolyticus DSM 20463

Class: Amino-acid biosynthesis. Proteins placed by automatic annotation (unreviewed entries).

Sub-pathway: L-threonine from L-aspartate
Step 1 of 5: aspartate kinase (EC 2.7.2.4). Genes: SAMN00017477_0284 (A0A1W1UIA2), SAMN00017477_1893 (A0A1W1VGK8)
  L-aspartate + ATP = 4-phospho-L-aspartate + ADP [RHEA:23776]
Step 3 of 5: homoserine dehydrogenase (EC 1.1.1.3). Genes: SAMN00017477_0279 (A0A1W1UJ34)
  L-homoserine + NADP(+) = L-aspartate 4-semialdehyde + NADPH + H(+) [RHEA:15761]
Step 4 of 5: homoserine kinase (EC 2.7.1.39). Genes: thrB (SAMN00017477_0713, A0A1W1UUS1)
  L-homoserine + ATP = O-phospho-L-homoserine + ADP + H(+) [RHEA:13985]
Step 5 of 5: threonine synthase (EC 4.2.3.1). Genes: SAMN00017477_0714 (A0A1W1UUZ4)
  O-phospho-L-homoserine + H2O = L-threonine + phosphate [RHEA:10840]
